# Snx1
Organism: Mus musculus (translated from human by orthology)
Identifier: Q6NZD2

Regulation collected from pathway and interaction resources:
- Acvr1b (Activin receptor type-1B) acts on Snx1 [HPRD, PhosphoPoint, SPIKE; PMID 11279102, 16189514]
- Egfr (Epidermal growth factor receptor) acts on Snx1 [DIP, HPRD, Lit-BM-17, PhosphoPoint; PMID 8638121, 9819414]
- Pdgfrb (Platelet-derived growth factor receptor beta) acts on Snx1 [HPRD, PhosphoPoint, SPIKE; PMID 9819414, 16189514]
- Acvr2b (Activin receptor type-2B) acts on Snx1 [HPRD, PhosphoPoint; PMID 11279102]
- Insr (Insulin receptor) acts on Snx1 [HPRD, PhosphoPoint; PMID 9819414]
- Ar (Androgen receptor) regulates transcription of Snx1 [HTRIdb; PMID 20610535]
- Myc (Myc proto-oncogene protein) induces transcription of Snx1 [HTRI, HTRIdb, DoRothEA confidence D; PMID 12695333]
- Binding partners, no direction known: Hat1 [Cui2007, Wang]; Hgs [BioGRID, HPRD, SPIKE; PMID 11110793, 19874558, 16713569]; Kat7 [Cui2007, Wang]; Plin3 [HuRI, IntAct; PMID 32296183]; Snx1 [HINT, HPRD, Lit-BM-17; PMID 11102511, 11309204, 23085988]; Snx2 [HINT, HPRD, IntAct; PMID 11102511, 33961781, 35271311, 9819414]; Snx32 [HINT, HuRI, IntAct; PMID 33961781, 21516116, 25416956, 32296183]; Snx5 [HINT, IntAct; PMID 23085988, 33961781, 35271311, 37322239]; Snx6 [Cui2007, HINT, HPRD, HuRI, IntAct, Lit-BM-17, NetPath, SPIKE, Wang; PMID 17148574, 23524952, 33961781, 35271311, 11279102, 21988832, 32296183, 16713569]; Vps35 [HPRD, SPIKE; PMID 11102511, 16189514]